Purine nucleoside salvage in Opisthorchis viverrini

Class: Purine metabolism. Proteins placed by automatic annotation (unreviewed entries).

Member: purine-nucleoside phosphorylase (EC 2.4.2.1). Genes: T265_15960 (A0A074ZTL8), X801_02050 (A0A1S8X5P5)
  inosine + phosphate = alpha-D-ribose 1-phosphate + hypoxanthine [RHEA:27646]
  guanosine + phosphate = alpha-D-ribose 1-phosphate + guanine [RHEA:13233]
  2'-deoxyinosine + phosphate = 2-deoxy-alpha-D-ribose 1-phosphate + hypoxanthine [RHEA:27750]
  2'-deoxyguanosine + phosphate = 2-deoxy-alpha-D-ribose 1-phosphate + guanine [RHEA:27738]
